One subsystem of EMBL GEMs Clostridium josui JCM 17888, a genome-scale metabolic model of Clostridium josui JCM 17888: 4 reactions and 4 genes.
The model file names no subsystems; reactions are grouped by the subsystem or pathway that their identifiers have in BiGG, VMH, KEGG or MetaCyc, so a group may be only a fragment of its pathway.

- AMP + Inorganic triphosphate ⇌ ADP + Diphosphate in the cytosol. Adenylate kinase (Inorganic triphosphate) (EC 2.7.4.3), encoded by WP_024833114.1.
- CMP + H+ + H2O → Ammonium + UMP in the cytosol. CMP deaminase (EC 3.5.4.12), encoded by WP_024832948.1.
- ATP + Ammonium + UTP → ADP + CTP + 2 H+ + Phosphate in the cytosol. CTP synthase  NH3 (EC 6.3.4.2), encoded by WP_024832987.1.
- H+ + H2O + 5-Methylcytosine ⇌ Ammonium + Thymine in the cytosol. 5-Methylcytosine aminohydrolase (EC 3.5.4.1), encoded by WP_024832640.1.

Genes: WP_024833114.1, WP_024832948.1, WP_024832987.1, WP_024832640.1

Subsystem: Nucleotide Metabolism